Organism: Mycolicibacterium tusciae. Proteins placed by automatic annotation (unreviewed entries).

Sub-pathway: glycine from L-serine
Step 1 of 1: glycine hydroxymethyltransferase (EC 2.1.2.1). Genes: glyA (BST47_17270, A0A1X0JP29)
  (6R)-5,10-methylene-5,6,7,8-tetrahydrofolate + glycine + H2O = (6S)-5,6,7,8-tetrahydrofolate + L-serine [RHEA:15481]

Pathway: glycine biosynthesis (amino-acid biosynthesis) in Mycolicibacterium tusciae.
